Agmatine biosynthesis in Vibrio navarrensis

Class: Amine and polyamine biosynthesis. Proteins placed by automatic annotation (unreviewed entries).

Sub-pathway: agmatine from L-arginine
Step 1 of 1: arginine decarboxylase (EC 4.1.1.19). Genes: speA (EA26_07210, A0A099M3C4)
  L-arginine + H(+) = agmatine + CO2 [RHEA:17641]
